Propanoyl-CoA degradation in Caenorhabditis brenneri

Class: Metabolic intermediate metabolism. Proteins placed by automatic annotation (unreviewed entries).

Sub-pathway: succinyl-CoA from propanoyl-CoA
Step 1 of 3: propionyl-CoA carboxylase (EC 6.4.1.3). Genes: CAEBREN_23761 (G0MDH8), Cbn-pcca-1 (CAEBREN_21458, G0MWK4)
  propanoyl-CoA + hydrogencarbonate + ATP = (S)-methylmalonyl-CoA + ADP + phosphate + H(+) [RHEA:23720]
  butanoyl-CoA + hydrogencarbonate + ATP = (2S)-ethylmalonyl-CoA + ADP + phosphate + H(+) [RHEA:59520]
